A KEGG organism pathway
Organism: Arthrobacter citreus (Prokaryotes > Bacteria > Actinomycetota > Arthrobacter)
Projected from a reference pathway through KEGG orthologs, so not all of it need apply to this organism.

Interactions and regulation (reference wiring, genes placed by orthology):
  Key: -> activation, -| inhibition, => induced expression, =| repressed expression, --- binding, -+- dissociation, ..> indirect effect, -/- lost interaction, ... state change.
  dltD --- dltB
  dltC --- D-Alanine

Genes:
  HPK19_01885: N-acetylmuramoyl-L-alanine amidase [K01448; EC 3.5.1.28]
  cwlD (HPK19_18780): N-acetylmuramoyl-L-alanine amidase CwlD [K01448; EC 3.5.1.28]
  HPK19_21440: SH3 domain-containing protein [K01448; EC 3.5.1.28]
  dltA (HPK19_15200): D-alanine--poly(phosphoribitol) ligase subunit DltA [K03367; EC 6.1.1.13]
  dltB (HPK19_15205): D-alanyl-lipoteichoic acid biosynthesis protein DltB [K03739]
  dltD (HPK19_15215): D-alanyl-lipoteichoic acid biosynthesis protein DltD [K03740]
  HPK19_09010: serine protease [K04771; EC 3.4.21.107]
  dltC (HPK19_15210): D-alanine--poly(phosphoribitol) ligase subunit 2 [K14188; EC 6.1.1.13]
  mprF (HPK19_13725): bifunctional lysylphosphatidylglycerol flippase/synthetase MprF [K14205; EC 2.3.2.3]
  HPK19_22655: DUF2156 domain-containing protein [K14205; EC 2.3.2.3]

Name of this pathway: Cationic antimicrobial peptide (CAMP) resistance - Arthrobacter citreus
KEGG pathway acit01503
Class: Human Diseases > Drug resistance: antimicrobial
